Selenocysteinyl-tRNA(Sec) biosynthesis in Streptomyces pluripotens

Class: Aminoacyl-tRNA biosynthesis. Proteins placed by automatic annotation (unreviewed entries).

Sub-pathway: L-seryl-tRNA(Sec) from L-serine and tRNA(Sec)
Step 1 of 1: serine--tRNA ligase (EC 6.1.1.11). Genes: serS (LK07_17335, A0A221P159)
  tRNA(Ser) + L-serine + ATP = L-seryl-tRNA(Ser) + AMP + diphosphate + H(+) [RHEA:12292]
  tRNA(Sec) + L-serine + ATP = L-seryl-tRNA(Sec) + AMP + diphosphate + H(+) [RHEA:42580]
